Pyridoxine 5'-phosphate biosynthesis in Drosophila albomicans

Class: Cofactor biosynthesis. Proteins placed by automatic annotation (unreviewed entries).

Sub-pathway: pyridoxine 5'-phosphate from D-erythrose 4-phosphate
Step 3 of 5: phosphoserine transaminase (EC 2.6.1.52). Genes: LOC117573653 (A0A6P8Z8X1)
  4-(phosphooxy)-L-threonine + 2-oxoglutarate = (R)-3-hydroxy-2-oxo-4-phosphooxybutanoate + L-glutamate [RHEA:16573]
  O-phospho-L-serine + 2-oxoglutarate = 3-phosphooxypyruvate + L-glutamate [RHEA:14329]
